Non-homologous end-joining - Phenylobacterium montanum
KEGG pathway caul03450
Organism: Phenylobacterium montanum (Prokaryotes > Bacteria > Alphaproteobacteria > Phenylobacterium)
Projected from a reference pathway through KEGG orthologs, so not all of it need apply to this organism.
Class: Genetic Information Processing > Replication and repair

Nonhomologous end joining (NHEJ) eliminates DNA double-strand breaks (DSBs) by direct ligation. NHEJ involves binding of the KU heterodimer to double-stranded DNA ends, recruitment of DNA-PKcs (MRX complex in yeast), processing of ends, and recruitment of the DNA ligase IV (LIG4)-XRCC4 complex, which brings about ligation. A recent study shows that bacteria accomplish NHEJ using just two proteins (Ku and DNA ligase), whereas eukaryotes require many factors. NHEJ repairs DSBs at all stages of the cell cycle, bringing about the ligation of two DNA DSBs without the need for sequence homology, and so is error-prone.

## Genes
- KCG34_05150: Ku protein [K10979]
- ligD (KCG34_05145): DNA ligase [K01971; EC 6.5.1.1]
